Butanoate metabolism - Sporosarcina ureae
KEGG pathway sure00650
Organism: Sporosarcina ureae (Prokaryotes > Bacteria > Bacilli > Sporosarcina)
Derived from the reference map by orthology, which does not show that the pathway is active here.
Only part of this genome's gene assignments is listed here.
Class: Metabolism > Carbohydrate metabolism

Reactions:
  Acetyl-CoA <=> Acetoacetyl-CoA. 2 Acetyl-CoA <=> CoA + Acetoacetyl-CoA (R00238, EC 2.3.1.9). Catalysed by acetyl-CoA C-acetyltransferase: SporoP32a_08810.
  (S)-3-Hydroxy-3-methylglutaryl-CoA => Acetoacetate + Acetyl-CoA. (S)-3-Hydroxy-3-methylglutaryl-CoA <=> Acetyl-CoA + Acetoacetate (R01360, EC 4.1.3.4). Catalysed by hydroxymethylglutaryl-CoA lyase: SporoP32a_15350.
  Succinate semialdehyde => Succinate. Succinate semialdehyde + NAD+ + H2O <=> Succinate + NADH + H+ (R00713, EC 1.2.1.16). Catalysed by succinate-semialdehyde dehydrogenase / glutarate-semialdehyde dehydrogenase: gabD (SporoP32a_01860).
  Succinate semialdehyde => Succinate. Succinate semialdehyde + NADP+ + H2O <=> Succinate + NADPH + H+ (R00714, EC 1.2.1.16, 1.2.1.79). Catalysed by succinate-semialdehyde dehydrogenase / glutarate-semialdehyde dehydrogenase: gabD.
  Acetoacetate <=> Acetoacetyl-CoA. Succinyl-CoA + Acetoacetate <=> Succinate + Acetoacetyl-CoA (R00410, EC 2.8.3.5). Catalysed by 3-oxoacid CoA-transferase subunit A: SporoP32a_09100.
  Succinate <=> Fumarate. Quinone + Succinate <=> Hydroquinone + Fumarate (R02164, EC 1.3.5.1). Catalysed by succinate dehydrogenase flavoprotein subunit: sdhA (SporoP32a_02500); succinate dehydrogenase iron-sulfur subunit: sdhB (SporoP32a_02495); succinate dehydrogenase cytochrome b subunit: SporoP32a_02505.
  (R)-Malate <=> Pyruvate. (R)-Malate + NAD+ <=> Pyruvate + CO2 + NADH + H+ (R00215, EC 1.1.1.83). Catalysed by tartrate dehydrogenase/decarboxylase / D-malate dehydrogenase: SporoP32a_11305.
  Butanoyl-CoA => Crotonoyl-CoA. Butanoyl-CoA + FAD <=> FADH2 + Crotonoyl-CoA (R01175, EC 1.3.8.1). Catalysed by butyryl-CoA dehydrogenase: SporoP32a_12035.
  Crotonoyl-CoA <=> (S)-3-Hydroxybutanoyl-CoA. (S)-3-Hydroxybutanoyl-CoA <=> Crotonoyl-CoA + H2O (R03026, EC 4.2.1.150). Catalysed by short-chain-enoyl-CoA hydratase: SporoP32a_02420.
  (S)-3-Hydroxybutanoyl-CoA <=> Acetoacetyl-CoA. (S)-3-Hydroxybutanoyl-CoA + NADP+ <=> Acetoacetyl-CoA + NADPH + H+ (R01976, EC 1.1.1.157). Catalysed by 3-hydroxybutyryl-CoA dehydrogenase: SporoP32a_12025.
